Selenocysteinyl-tRNA(Sec) biosynthesis in Strongyloides ratti

Class: Aminoacyl-tRNA biosynthesis. Proteins placed by automatic annotation (unreviewed entries).

Sub-pathway: selenocysteinyl-tRNA(Sec) from L-seryl-tRNA(Sec) (archaeal/eukaryal route)
Step 2 of 2: O-phospho-L-seryl-tRNA(Sec):L-selenocysteinyl-tRNA synthase (EC 2.9.1.2). Genes: SRAE_2000155300 (A0A090LAV2)
  O-phospho-L-seryl-tRNA(Sec) + selenophosphate + H2O = L-selenocysteinyl-tRNA(Sec) + 2 phosphate [RHEA:25041]
